Type IV secretion system in Moorella thermoacetica DSM 2955

Genome GCF_001267435.1 (Clostridia); 2 of 18 orthologous groups present.

- VirB4, Type IV secretion system ATPase VirB4 (COG3451): MOTHA_RS01615 (WP_011391851.1, 807 aa)
- VirD4, Type IV secretion/DNA transfer system ATPase VirD4/TraG/TraD (COG3505): MOTHA_RS01930 (WP_011391908.1, 661 aa)
Not found in this genome: VirB1 (COG6031), VirB2 (COG3838), VirB3 (COG3702), VirB5 (COG6032), VirB6 (COG3704), VirB7 (COG6033), VirB8 (COG3736), VirB9 (COG3504), VirB10 (COG2948), VirB11 (COG0630), VirD2 (COG3843), VirJ (COG3946), TraF (COG4959), TrbD (COG5268), TrbF (COG3701), TrbL (COG3846)
